One subsystem of EMBL GEMs Streptomyces melanosporofaciens DSM 40318, a genome-scale metabolic model of Streptomyces melanosporofaciens DSM 40318: 5 reactions and 4 genes.
The model file names no subsystems; reactions are grouped by the subsystem or pathway that their identifiers have in BiGG, VMH, KEGG or MetaCyc, so a group may be only a fragment of its pathway.

1. 3-hydroxyacyl-CoA dehydratase (3-hydroxyisobutyryl-CoA) (mitochondria), EC 4.2.1.17
   H2O + 2-Methylprop-2-enoyl-CoA => (S)-3-Hydroxyisobutyryl-CoA  (cytosol)

2. 2 Methylprop 2 enoyl CoA  2 Methylbut 2 enoyl CoA, EC 4.2.1.17
   H2O + Trans-2-Methylbut-2-enoyl-CoA <=> (S)-3-Hydroxy-2-methylbutyryl-CoA  (cytosol)
   Genes: WP_093460830.1 or WP_093462431.1

3. 3 hydroxyacyl CoA dehydrogenase  2 Methylacetoacetyl CoA, EC 1.1.1.35
   NAD+ + (S)-3-Hydroxy-2-methylbutyryl-CoA <=> H+ + NADH + 2-Methyl-3-acetoacetyl-CoA  (cytosol)

4. 2-Methylacetyl-CoA thiolase, EC 2.3.1.9
   CoA + 2-Methyl-3-acetoacetyl-CoA => Acetyl-CoA + Propanoyl-CoA  (cytosol)
   Genes: WP_093461364.1 or WP_093462389.1

5. 2-oxoisovalerate dehydrogenase (acylating; 3-methyl-2-oxopentanoate), EC 1.2.1.25
   (S)-3-Methyl-2-oxopentanoate + CoA + NAD+ => CO2 + NADH + 2-Methylbutanoyl-CoA  (cytosol)

Genes: WP_093460830.1, WP_093462431.1, WP_093461364.1, WP_093462389.1

Subsystem: Valine, leucine and isoleucine degradation